Arginine biosynthesis - Sarcophilus harrisii (Tasmanian devil)
KEGG pathway shr00220
Organism: Sarcophilus harrisii (Tasmanian devil) (Eukaryotes > Animals > Mammals > other Metatheria)
Genes are placed on KEGG's reference pathway by orthology. The organism may not use every step.
Class: Metabolism > Amino acid metabolism

Urea cycle (module M00029, complete in this genome)
(1) Ammonia => Carbamoyl phosphate. 2 ATP + Ammonia + CO2 + H2O <=> 2 ADP + Orthophosphate + Carbamoyl phosphate (R00149, EC 6.3.4.16). Catalysed by carbamoyl-phosphate synthase (ammonia): CPS1 (100929825).
(2) Carbamoyl phosphate + L-Ornithine => L-Citrulline. Carbamoyl phosphate + L-Ornithine <=> Orthophosphate + L-Citrulline (R01398, EC 2.1.3.3). Catalysed by ornithine carbamoyltransferase: OTC (100916451).
(3) L-Citrulline + L-Aspartate => N-(L-Arginino)succinate. ATP + L-Citrulline + L-Aspartate <=> AMP + Diphosphate + N-(L-Arginino)succinate (R01954, EC 6.3.4.5). Catalysed by argininosuccinate synthase: ASS1 (100934393).
(4) N-(L-Arginino)succinate => L-Arginine + Fumarate. N-(L-Arginino)succinate <=> Fumarate + L-Arginine (R01086, EC 4.3.2.1). Catalysed by argininosuccinate lyase: ASL (100915692).
(5) L-Arginine => L-Ornithine + Urea. L-Arginine + H2O <=> L-Ornithine + Urea (R00551, EC 3.5.3.1). Catalysed by arginase: ARG2 (100921818), ARG1 (100926312).

Ornithine-ammonia cycle (module M00978, partly present)
(1) Ammonia => L-Glutamine. ATP + L-Glutamate + Ammonia <=> ADP + Orthophosphate + L-Glutamine (R00253, EC 6.3.1.2). Catalysed by glutamine synthetase: GLUL (100930718).
(2) L-Glutamine => Carbamoyl phosphate. 2 ATP + L-Glutamine + HCO3- + H2O <=> 2 ADP + Orthophosphate + L-Glutamate + Carbamoyl phosphate (R00575, EC 6.3.5.5). Catalysed by carbamoyl-phosphate synthase / aspartate carbamoyltransferase / dihydroorotase: CAD (100930182).
(3) Carbamoyl phosphate => L-Citrulline. Reaction R01398 (OTC), as in step 2 of module M00029.
(4) L-Citrulline => N-(L-Arginino)succinate. Reaction R01954 (ASS1), as in step 3 of module M00029.
(5) N-(L-Arginino)succinate => L-Arginine. Reaction R01086 (ASL), as in step 4 of module M00029.
(6) L-Arginine => CO2 + Ammonia. Reaction R13308. No gene is listed for this step.

Further reactions
  L-Glutamate => N-Acetyl-L-glutamate. Acetyl-CoA + L-Glutamate <=> CoA + N-Acetyl-L-glutamate (R00259, EC 2.3.1.1). Catalysed by N-acetylglutamate synthase: NAGS (100929411).
  N-Acetylornithine => L-Ornithine. N-Acetylornithine + H2O <=> Acetate + L-Ornithine (R00669, EC 3.5.1.14). Catalysed by aminoacylase: ACY1 (100934680).
  L-Glutamate <=> Ammonia. L-Glutamate + NAD+ + H2O <=> 2-Oxoglutarate + Ammonia + NADH + H+ (R00243, EC 1.4.1.3). Catalysed by glutamate dehydrogenase (NAD(P)+): GLUD1 (100923987).
  L-Glutamate <=> Ammonia. L-Glutamate + NADP+ + H2O <=> 2-Oxoglutarate + Ammonia + NADPH + H+ (R00248, EC 1.4.1.3). Catalysed by glutamate dehydrogenase (NAD(P)+): GLUD1.
  L-Arginine <=> L-Citrulline. 2 L-Arginine + 4 Oxygen + 3 NADPH + 3 H+ <=> 2 Nitric oxide + 2 L-Citrulline + 3 NADP+ + 4 H2O (R00557, EC 1.14.13.39). Catalysed by nitric-oxide synthase, brain: NOS1 (100921140); nitric-oxide synthase, inducible: NOS2 (100927789); nitric-oxide synthase, endothelial: NOS3 (100913437).
  L-Glutamine => Ammonia. L-Glutamine + H2O <=> L-Glutamate + Ammonia (R00256, EC 3.5.1.2, 6.3.5.5). Catalysed by glutaminase: GLS2 (100931861), GLS (100933392); carbamoyl-phosphate synthase / aspartate carbamoyltransferase / dihydroorotase: CAD.
  2-Oxoglutarate => L-Glutamate. L-Alanine + 2-Oxoglutarate <=> Pyruvate + L-Glutamate (R00258, EC 2.6.1.2). Catalysed by alanine transaminase: GPT2 (100925652), GPT (100926192).
  2-Oxoglutarate => L-Glutamate. L-Aspartate + 2-Oxoglutarate <=> Oxaloacetate + L-Glutamate (R00355, EC 2.6.1.1). Catalysed by aspartate aminotransferase, cytoplasmic: GOT1L1 (100917383), GOT1 (100919097); aspartate aminotransferase, mitochondrial: GOT2 (100914782).

Modules complete in this genome
  Urea cycle (M00029)
  Arginine biosynthesis, ornithine => arginine (M00844)
